A KEGG organism pathway
Organism: Vidua macroura (Pin-tailed whydah) (Eukaryotes > Animals > Birds > Passeriformes)
Derived from the reference map by orthology, which does not show that the pathway is active here.
Only part of this genome's gene assignments is listed here.

## Genes
- HSPA8 (128818045): heat shock 70kDa protein 1/6/8 [K03283]
- SNW1 (128809524): SNW domain-containing protein 1 [K06063]
- PPIE (128818900): peptidyl-prolyl isomerase E (cyclophilin E) [K09564; EC 5.2.1.8]
- PRPF19 (128809236): pre-mRNA-processing factor 19 [K10599; EC 2.3.2.27]
- SNRPB (128815834): small nuclear ribonucleoprotein B and B' [K11086]
- SNRPD1 (128810180): small nuclear ribonucleoprotein D1 [K11087]
- SNRPA1 (128813559): U2 small nuclear ribonucleoprotein A' [K11092]
- SNRPB2 (128805723): U2 small nuclear ribonucleoprotein B'' [K11094]
- SNRPE (128818652): small nuclear ribonucleoprotein E [K11097]
- SNRPF (128808195): small nuclear ribonucleoprotein F [K11098]
- LSM3 (128813678): U6 snRNA-associated Sm-like protein LSm3 [K12622]
- LSM4 (128819399): U6 snRNA-associated Sm-like protein LSm4 [K12623]
- LSM6 (128806266): U6 snRNA-associated Sm-like protein LSm6 [K12625]
- LSM7 (128819476): U6 snRNA-associated Sm-like protein LSm7 [K12626]
- PRPF4 (128817522): U4/U6 small nuclear ribonucleoprotein PRP4 [K12662]
- PPIL1 (128818523): peptidyl-prolyl cis-trans isomerase-like 1 [K12733; EC 5.2.1.8]
- HNRNPA1 (128802781): heterogeneous nuclear ribonucleoprotein A1/A3 [K12741]
- HNRNPA3 (128810030): heterogeneous nuclear ribonucleoprotein A1/A3 [K12741]
- DHX38 (128812736): pre-mRNA-splicing factor ATP-dependent RNA helicase DHX38/PRP16 [K12815; EC 5.6.2.6]
- DHX8 (128819732): ATP-dependent RNA helicase DHX8/PRP22 [K12818; EC 5.6.2.6]
- DHX15 (128805946): pre-mRNA-splicing factor ATP-dependent RNA helicase DHX15/PRP43 [K12820; EC 5.6.2.6]
- PRPF40A (128809828): pre-mRNA-processing factor 40 [K12821]
- TCERG1 (128814824): transcription elongation regulator 1 [K12824]
- SF3A1 (128816164): splicing factor 3A subunit 1 [K12825]
- SF3A2 (128819456): splicing factor 3A subunit 2 [K12826]
- SF3A3 (128819059): splicing factor 3A subunit 3 [K12827]
- SF3B1 (128809671): splicing factor 3B subunit 1 [K12828]
- SF3B3 (128812915): splicing factor 3B subunit 3 [K12830]
- SF3B4 (128820253): splicing factor 3B subunit 4 [K12831]
- SF3B5 (128805036): splicing factor 3B subunit 5 [K12832]
- DDX42 (128819738): ATP-dependent RNA helicase DDX42 [K12835; EC 5.6.2.7]
- U2AF1 (128803428): splicing factor U2AF 35 kDa subunit [K12836]
- SMNDC1 (128810599): survival of motor neuron-related-splicing factor 30 [K12839]
- RBM17 (128807841): splicing factor 45 [K12840]
- CHERP (128819245): calcium homeostasis endoplasmic reticulum protein [K12841]
- U2SURP (128812398): U2-associated protein SR140 [K12842]
- PRPF3 (128820494): U4/U6 small nuclear ribonucleoprotein PRP3 [K12843]
- SNU13 (128807315): U4/U6 small nuclear ribonucleoprotein SNU13 [K12845]
- SNRNP27 (128820054): U4/U6.U5 tri-snRNP-associated protein 3 [K12846]
- USP39 (128820036): U4/U6.U5 tri-snRNP-associated protein 2 [K12847]
- ZMAT2 (128814927): U4/U6.U5 tri-snRNP component SNU23 [K12848]
- 128803181: pre-mRNA-splicing factor 38A [K12849]
- PRPF38A (128811803): pre-mRNA-splicing factor 38A [K12849]
- PRPF38B (128811236): pre-mRNA-splicing factor 38B [K12850]
- EFTUD2 (128819838): 116 kDa U5 small nuclear ribonucleoprotein component [K12852]
- PRPF6 (128815803): pre-mRNA-processing factor 6 [K12855]
- PRPF8 (128817183): pre-mRNA-processing factor 8 [K12856]
- BCAS2 (128818683): pre-mRNA-splicing factor SPF27 [K12861]
- CWC15 (128803909): protein CWC15 [K12863]
- CTNNBL1 (128815846): beta-catenin-like protein 1 [K12864]
- ISY1 (128814059): pre-mRNA-splicing factor ISY1 [K12870]
- BUD31 (128815467): bud site selection protein 31 [K12873]
- AQR (128808665): intron-binding protein aquarius [K12874]
- RBM8A (128820498): RNA-binding protein 8A [K12876]
- MAGOH (128811701): protein mago nashi [K12877]
- THOC1 (128803709): THO complex subunit 1 [K12878]
- THOC2 (128814257): THO complex subunit 2 [K12879]
- THOC3 (128814723): THO complex subunit 3 [K12880]
- ALYREF (128816960): THO complex subunit 4 [K12881]
- NCBP1 (128821761): nuclear cap-binding protein subunit 1 [K12882]
- NCBP2 (128811949): nuclear cap-binding protein subunit 2 [K12883]
- RBMX (128814633): heterogeneous nuclear ribonucleoprotein G [K12885]
- SRSF1 (128817277): serine/arginine-rich splicing factor 1 [K12890]
- SRSF3 (128818748): serine/arginine-rich splicing factor 3 [K12892]
- SRSF5 (128808568): serine/arginine-rich splicing factor 4/5/6 [K12893]
- 128809423: serine/arginine-rich splicing factor 4/5/6 [K12893]
- SRSF6 (128815674): serine/arginine-rich splicing factor 4/5/6 [K12893]
- SRSF4 (128818984): serine/arginine-rich splicing factor 4/5/6 [K12893]
- 128804525: serine/arginine-rich splicing factor 7 [K12896]
- TRA2A (128804069): transformer-2 protein [K12897]
- TRA2B (128812056): transformer-2 protein [K12897]
- EIF4A3 (128804557): ATP-dependent RNA helicase [K13025; EC 5.6.2.7]
- THOC7 (128813755): THO complex subunit 7 [K13176]
- 128806995: U5 spliceosomal RNA [K14279]
- CASC3 (128819947): protein CASC3 [K14323]
- YJU2 (128819363): splicing factor YJU2 [K28527]

Name of this pathway: Spliceosome - Vidua macroura (Pin-tailed whydah)
KEGG pathway vmc03040
Class: Genetic Information Processing > Transcription
